One subsystem of EMBL GEMs Streptococcus didelphis DSM 15616, a genome-scale metabolic model of Streptococcus didelphis DSM 15616: 102 reactions and 32 genes.
The model file names no subsystems; reactions are grouped by the subsystem or pathway that their identifiers have in BiGG, VMH, KEGG or MetaCyc, so a group may be only a fragment of its pathway.

reaction | equation | compartment | EC | gene rule | PMID
3-oxoacyl-[acyl-carrier-protein] reductase (n-C4:0) | Acetoacetyl-ACP + H+ + NADPH ⇌ (3R)-3-Hydroxyacyl-[acyl-carrier protein] + NADP+ | cytosol | 1.1.1.100 | fabG [WP_018366605_1] | -
3-hydroxyacyl-[acyl-carrier-protein] dehydratase (n-C4:0) | (3R)-3-Hydroxyacyl-[acyl-carrier protein] → But-2-enoyl-[acyl-carrier protein] + H2O | cytosol | 4.2.1.58 | fabZ [WP_018366608_1] | -
Enoyl-[acyl-carrier-protein] reductase (NADH) (n-C4:0) | But-2-enoyl-[acyl-carrier protein] + H+ + NADH → Butyryl-ACP (n-C4:0ACP) + NAD+ | cytosol | 2.3.1.- | fabK [WP_018366603_1] | -
3-oxoacyl-[acyl-carrier-protein] synthase (n-C6:0) | Butyryl-ACP (n-C4:0ACP) + H+ + Malonyl-[acyl-carrier protein] → 3-Oxohexanoyl-[acyl-carrier protein] + Acyl carrier protein + CO2 | cytosol | 2.3.1.86 | A3GU_RS0105820 [WP_018366601_1] or fabF [WP_018366606_1] | -
3-oxoacyl-[acyl-carrier-protein] reductase (n-C6:0) | 3-Oxohexanoyl-[acyl-carrier protein] + H+ + NADPH ⇌ (R)-3-Hydroxyhexanoyl-[acyl-carrier protein] + NADP+ | cytosol | 2.3.1.86 | fabG [WP_018366605_1] | -
3-hydroxyacyl-[acyl-carrier-protein] dehydratase (n-C6:0) | (R)-3-Hydroxyhexanoyl-[acyl-carrier protein] → H2O + Trans-Hex-2-enoyl-[acyl-carrier protein] | cytosol | 4.2.1.59 | fabZ [WP_018366608_1] | -
Enoyl-[acyl-carrier-protein] reductase (NADH) (n-C6:0) | H+ + NADH + Trans-Hex-2-enoyl-[acyl-carrier protein] → Hexanoyl-ACP (n-C6:0ACP) + NAD+ | cytosol | 2.3.1.- | fabK [WP_018366603_1] | -
3-oxoacyl-[acyl-carrier-protein] synthase (n-C8:0) | H+ + Hexanoyl-ACP (n-C6:0ACP) + Malonyl-[acyl-carrier protein] → 3-Oxooctanoyl-[acyl-carrier protein] + Acyl carrier protein + CO2 | cytosol | 2.3.1.86 | A3GU_RS0105820 [WP_018366601_1] or fabF [WP_018366606_1] | -
3-oxoacyl-[acyl-carrier-protein] reductase (n-C8:0) | 3-Oxooctanoyl-[acyl-carrier protein] + H+ + NADPH ⇌ (R)-3-Hydroxyoctanoyl-[acyl-carrier protein] + NADP+ | cytosol | 2.3.1.86 | fabG [WP_018366605_1] | -
3-hydroxyacyl-[acyl-carrier-protein] dehydratase (n-C8:0) | (R)-3-Hydroxyoctanoyl-[acyl-carrier protein] → H2O + Trans-Oct-2-enoyl-[acyl-carrier protein] | cytosol | 4.2.1.59 | fabZ [WP_018366608_1] | -
Enoyl-[acyl-carrier-protein] reductase (NADH) (n-C8:0) | H+ + NADH + Trans-Oct-2-enoyl-[acyl-carrier protein] → NAD+ + Octanoyl-ACP (n-C8:0ACP) | cytosol | 2.3.1.- | fabK [WP_018366603_1] | -
3-oxoacyl-[acyl-carrier-protein] synthase (n-C10:0) | H+ + Malonyl-[acyl-carrier protein] + Octanoyl-ACP (n-C8:0ACP) → 3-Oxodecanoyl-[acyl-carrier protein] + Acyl carrier protein + CO2 | cytosol | 2.3.1.86 | A3GU_RS0105820 [WP_018366601_1] or fabF [WP_018366606_1] | -
3-oxoacyl-[acyl-carrier-protein] reductase (n-C10:0) | 3-Oxodecanoyl-[acyl-carrier protein] + H+ + NADPH ⇌ (R)-3-Hydroxydecanoyl-[acyl-carrier protein] + NADP+ | cytosol | 2.3.1.86 | fabG [WP_018366605_1] | -
3-hydroxyacyl-[acyl-carrier-protein] dehydratase (n-C10:0) | (R)-3-Hydroxydecanoyl-[acyl-carrier protein] → H2O + Trans-Dec-2-enoyl-[acyl-carrier protein] | cytosol | 4.2.1.59 | fabZ [WP_018366608_1] | -
Enoyl-[acyl-carrier-protein] reductase (NADH) (n-C10:0) | H+ + NADH + Trans-Dec-2-enoyl-[acyl-carrier protein] → Decanoyl-ACP (n-C10:0ACP) + NAD+ | cytosol | 2.3.1.- | fabK [WP_018366603_1] | -
3-oxoacyl-[acyl-carrier-protein] synthase (n-C12:0) | Decanoyl-ACP (n-C10:0ACP) + H+ + Malonyl-[acyl-carrier protein] → 3-Oxododecanoyl-[acyl-carrier protein] + Acyl carrier protein + CO2 | cytosol | 2.3.1.86 | A3GU_RS0105820 [WP_018366601_1] or fabF [WP_018366606_1] | -
3-oxoacyl-[acyl-carrier-protein] reductase (n-C12:0) | 3-Oxododecanoyl-[acyl-carrier protein] + H+ + NADPH ⇌ (R)-3-Hydroxydodecanoyl-[acyl-carrier protein] + NADP+ | cytosol | 2.3.1.86 | fabG [WP_018366605_1] | -
3-hydroxyacyl-[acyl-carrier-protein] dehydratase (n-C12:0) | (R)-3-Hydroxydodecanoyl-[acyl-carrier protein] → H2O + Trans-Dodec-2-enoyl-[acyl-carrier protein] | cytosol | 4.2.1.59 | fabZ [WP_018366608_1] | -
Enoyl-[acyl-carrier-protein] reductase (NADH) (n-C12:0) | H+ + NADH + Trans-Dodec-2-enoyl-[acyl-carrier protein] → Dodecanoyl-ACP (n-C12:0ACP) + NAD+ | cytosol | 2.3.1.- | fabK [WP_018366603_1] | -
3-oxoacyl-[acyl-carrier-protein] synthase (n-C14:0) | Dodecanoyl-ACP (n-C12:0ACP) + H+ + Malonyl-[acyl-carrier protein] → 3-Oxotetradecanoyl-[acyl-carrier protein] + Acyl carrier protein + CO2 | cytosol | 2.3.1.86 | A3GU_RS0105820 [WP_018366601_1] or fabF [WP_018366606_1] | -
3-oxoacyl-[acyl-carrier-protein] reductase (n-C14:0) | 3-Oxotetradecanoyl-[acyl-carrier protein] + H+ + NADPH ⇌ (R)-3-Hydroxytetradecanoyl-[acyl-carrier protein] + NADP+ | cytosol | 2.3.1.86 | fabG [WP_018366605_1] | -
3-hydroxyacyl-[acyl-carrier-protein] dehydratase (n-C14:0) | (R)-3-Hydroxytetradecanoyl-[acyl-carrier protein] → H2O + Trans-Tetradec-2-enoyl-[acyl-carrier protein] | cytosol | 4.2.1.59 | fabZ [WP_018366608_1] | -
Enoyl-[acyl-carrier-protein] reductase (NADH) (n-C14:0) | H+ + NADH + Trans-Tetradec-2-enoyl-[acyl-carrier protein] → Myristoyl-ACP (n-C14:0ACP) + NAD+ | cytosol | 2.3.1.- | fabK [WP_018366603_1] | -
3-oxoacyl-[acyl-carrier-protein] synthase (n-C16:0) | H+ + Malonyl-[acyl-carrier protein] + Myristoyl-ACP (n-C14:0ACP) → 3-Oxohexadecanoyl-[acyl-carrier protein] + Acyl carrier protein + CO2 | cytosol | 2.3.1.86 | A3GU_RS0105820 [WP_018366601_1] or fabF [WP_018366606_1] | -
3-oxoacyl-[acyl-carrier-protein] reductase (n-C16:0) | 3-Oxohexadecanoyl-[acyl-carrier protein] + H+ + NADPH ⇌ R-3-hydroxypalmitoyl-[acyl-carrier protein] + NADP+ | cytosol | 2.3.1.86 | fabG [WP_018366605_1] | -
3-hydroxyacyl-[acyl-carrier-protein] dehydratase (n-C16:0) | R-3-hydroxypalmitoyl-[acyl-carrier protein] → H2O + Trans-Hexadec-2-enoyl-[acyl-carrier protein] | cytosol | 4.2.1.59 | fabZ [WP_018366608_1] | -
Enoyl-[acyl-carrier-protein] reductase (NADH) (n-C16:0) | H+ + NADH + Trans-Hexadec-2-enoyl-[acyl-carrier protein] → NAD+ + Palmitoyl-ACP (n-C16:0ACP) | cytosol | 1.3.1.9 | fabK [WP_018366603_1] | -
3-oxoacyl-[acyl-carrier-protein] synthase (n-C18:0) | H+ + Malonyl-[acyl-carrier protein] + Palmitoyl-ACP (n-C16:0ACP) → 3-Oxooctadecanoyl-[acyl-carrier protein] + Acyl carrier protein + CO2 | cytosol | 2.3.1.41 | A3GU_RS0105820 [WP_018366601_1] or fabF [WP_018366606_1] | -
3-oxoacyl-[acyl-carrier-protein] reductase (n-C18:0) | 3-Oxooctadecanoyl-[acyl-carrier protein] + H+ + NADPH ⇌ (R)-3-Hydroxyoctadecanoyl-[acyl-carrier protein] + NADP+ | cytosol | 1.1.1.100 | fabG [WP_018366605_1] | -
3-hydroxyacyl-[acyl-carrier-protein] dehydratase (n-C18:0) | (R)-3-Hydroxyoctadecanoyl-[acyl-carrier protein] → H2O + Trans-octadec-2-enoyl-[acyl-carrier protein] | cytosol | 4.2.1.61 | fabZ [WP_018366608_1] | -
Enoyl-[acyl-carrier-protein] reductase (NADH) (n-C18:0) | H+ + NADH + Trans-octadec-2-enoyl-[acyl-carrier protein] → NAD+ + Octadecanoyl-ACP (n-C18:0ACP) | cytosol | 1.3.1.9 | fabK [WP_018366603_1] | -
Acyl-[acyl-carrier-protein] synthetase (n-C14:0) | Acyl carrier protein + ATP + Tetradecanoate (n-C14:0) → AMP + Myristoyl-ACP (n-C14:0ACP) + Diphosphate | cytosol | 6.2.1.20 | - | -
Acyl-[acyl-carrier-protein] synthetase  (n-C14:1) | Acyl carrier protein + ATP + Tetradecenoate (n-C14:1) → AMP + Diphosphate + Cis-tetradec-7-enoyl-[acyl-carrier protein] (n-C14:1) | cytosol | 6.2.1.20 | - | -
3-oxoacyl-[acyl-carrier-protein] synthase (n-C16:1) | H+ + Malonyl-[acyl-carrier protein] + Cis-tetradec-7-enoyl-[acyl-carrier protein] (n-C14:1) → 3-oxo-cis-palm-9-eoyl-[acyl-carrier protein] + Acyl carrier protein + CO2 | cytosol | 2.3.1.41 | A3GU_RS0105820 [WP_018366601_1] or fabF [WP_018366606_1] | -
3-oxoacyl-[acyl-carrier-protein] reductase (n-C16:1) | 3-oxo-cis-palm-9-eoyl-[acyl-carrier protein] + H+ + NADPH → (R)-3-hydroxy-cis-palm-9-eoyl-[acyl-carrier protein] + NADP+ | cytosol | 1.1.1.100 | fabG [WP_018366605_1] | -
3-hydroxyacyl-[acyl-carrier-protein] dehydratase (n-C16:1) | (R)-3-hydroxy-cis-palm-9-eoyl-[acyl-carrier protein] → H2O + Trans-3-cis-9-palmitoleoyl-[acyl-carrier protein] | cytosol | 4.2.1.61 | fabZ [WP_018366608_1] | -
Enoyl-[acyl-carrier-protein] reductase (NADH) (n-C16:1) | H+ + NADH + Trans-3-cis-9-palmitoleoyl-[acyl-carrier protein] → Cis-hexadec-9-enoyl-[acyl-carrier protein] (n-C16:1) + NAD+ | cytosol | 1.3.1.9 | fabK [WP_018366603_1] | -
3-oxoacyl-[acyl-carrier-protein] synthase (n-C18:1) | H+ + Cis-hexadec-9-enoyl-[acyl-carrier protein] (n-C16:1) + Malonyl-[acyl-carrier protein] → 3-oxo-cis-vacc-11-enoyl-[acyl-carrier protein] + Acyl carrier protein + CO2 | cytosol | 2.3.1.179 | A3GU_RS0105820 [WP_018366601_1] or fabF [WP_018366606_1] | -
3-oxoacyl-[acyl-carrier-protein] reductase (n-C18:1) | 3-oxo-cis-vacc-11-enoyl-[acyl-carrier protein] + H+ + NADPH → (R)-3-hydroxy-cis-vacc-11-enoyl-[acyl-carrier protein] + NADP+ | cytosol | 1.1.1.100 | fabG [WP_018366605_1] | -
3-hydroxyacyl-[acyl-carrier-protein] dehydratase (n-C18:1) | (R)-3-hydroxy-cis-vacc-11-enoyl-[acyl-carrier protein] → H2O + Trans-3-cis-11-vacceoyl-[acyl-carrier protein] | cytosol | 4.2.1.61 | fabZ [WP_018366608_1] | -
Enoyl-[acyl-carrier-protein] reductase (NADH) (n-C18:1) | H+ + NADH + Trans-3-cis-11-vacceoyl-[acyl-carrier protein] → NAD+ + Cis-octadec-11-enoyl-[acyl-carrier protein] (n-C18:1) | cytosol | 1.3.1.9 | fabK [WP_018366603_1] | -
Acyl-[acyl-carrier-protein] synthetase  (n-C16:0) | Acyl carrier protein + ATP + Hexadecanoate (n-C16:0) → AMP + Palmitoyl-ACP (n-C16:0ACP) + Diphosphate | cytosol | 6.2.1.20 | - | -
Acyl-[acyl-carrier-protein] synthetase  (n-C16:1) | Acyl carrier protein + ATP + Hexadecenoate (n-C16:1) → AMP + Cis-hexadec-9-enoyl-[acyl-carrier protein] (n-C16:1) + Diphosphate | cytosol | - | - | -
Acyl-[acyl-carrier-protein] synthetase  (n-C18:0) | Acyl carrier protein + ATP + Octadecanoate (n-C18:0) → AMP + Octadecanoyl-ACP (n-C18:0ACP) + Diphosphate | cytosol | 6.2.1.20 | - | -
Acyl-[acyl-carrier-protein] synthetase  (n-C12:0) | Acyl carrier protein + ATP + Dodecanoate (n-C12:0) → AMP + Dodecanoyl-ACP (n-C12:0ACP) + Diphosphate | cytosol | 6.2.1. | - | -
Trans-2-decenoyl-ACP isomerase | Trans-Dec-2-enoyl-[acyl-carrier protein] ⇌ Cis-dec-3-enoyl-[acyl-carrier protein] (n-C10:1) | cytosol | - | - | -
3-oxoacyl-[acyl-carrier-protein] synthase (n-C12:1) | Cis-dec-3-enoyl-[acyl-carrier protein] (n-C10:1) + H+ + Malonyl-[acyl-carrier protein] → 3-oxo-cis-dodec-5-enoyl-[acyl-carrier protein] + Acyl carrier protein + CO2 | cytosol | 2.3.1.41 | A3GU_RS0105820 [WP_018366601_1] or fabF [WP_018366606_1] | -
3-oxoacyl-[acyl-carrier-protein] reductase (n-C12:1) | 3-oxo-cis-dodec-5-enoyl-[acyl-carrier protein] + H+ + NADPH → (R)-3-hydroxy-cis-dodec-5-enoyl-[acyl-carrier protein] + NADP+ | cytosol | 1.1.1.100 | fabG [WP_018366605_1] | -
3-hydroxyacyl-[acyl-carrier-protein] dehydratase (n-C12:1) | (R)-3-hydroxy-cis-dodec-5-enoyl-[acyl-carrier protein] → H2O + Trans-3-cis-5-dodecenoyl-[acyl-carrier protein] | cytosol | 4.2.1.61 | fabZ [WP_018366608_1] | -
Enoyl-[acyl-carrier-protein] reductase (NADH) (n-C12:1) | H+ + NADH + Trans-3-cis-5-dodecenoyl-[acyl-carrier protein] → Cis-dodec-5-enoyl-[acyl-carrier protein] (n-C12:1) + NAD+ | cytosol | 1.3.1.9 | fabK [WP_018366603_1] | -
3-oxoacyl-[acyl-carrier-protein] synthase (n-C14:1) | Cis-dodec-5-enoyl-[acyl-carrier protein] (n-C12:1) + H+ + Malonyl-[acyl-carrier protein] → 3-oxo-cis-myristol-7-eoyl-[acyl-carrier protein] + Acyl carrier protein + CO2 | cytosol | 2.3.1.41 | A3GU_RS0105820 [WP_018366601_1] or fabF [WP_018366606_1] | -
3-oxoacyl-[acyl-carrier-protein] reductase (n-C14:1) | 3-oxo-cis-myristol-7-eoyl-[acyl-carrier protein] + H+ + NADPH → (R)-3-hydroxy-cis-myristol-7-eoyl-[acyl-carrier protein] + NADP+ | cytosol | 1.1.1.100 | fabG [WP_018366605_1] | -
3-hydroxyacyl-[acyl-carrier-protein] dehydratase (n-C14:1) | (R)-3-hydroxy-cis-myristol-7-eoyl-[acyl-carrier protein] → H2O + Trans-3-cis-7-myristoleoyl-[acyl-carrier protein] | cytosol | 4.2.1.61 | fabZ [WP_018366608_1] | -
Enoyl-[acyl-carrier-protein] reductase (NADH) (n-C14:1) | H+ + NADH + Trans-3-cis-7-myristoleoyl-[acyl-carrier protein] → NAD+ + Cis-tetradec-7-enoyl-[acyl-carrier protein] (n-C14:1) | cytosol | 1.3.1.9 | fabK [WP_018366603_1] | -
Fatty-acyl-ACP hydrolase | H2O + Octanoyl-ACP (n-C8:0ACP) → Acyl carrier protein + H+ + Octanoate (n-C8:0) | cytosol | 3.1.2.21 | - | -
D-alanine-D-alanine ligase (reversible) | 2 D-Alanine + ATP ⇌ ADP + D-Alanyl-D-alanine + H+ + Phosphate | cytosol | 6.3.2.4 | A3GU_RS0106925 [WP_018366817_1] or A3GU_RS0107135 [WP_018366854_1] | -
UDP-N-acetylmuramoyl-L-alanyl-D-glutamyl-meso-2,6-diaminopimeloyl-D-alanyl-D-alanine synthetase | D-Alanyl-D-alanine + ATP + UDP-N-acetylmuramoyl-L-alanyl-D-gamma-glutamyl-meso-2,6-diaminopimelate → ADP + H+ + Phosphate + UDP-N-acetylmuramoyl-L-alanyl-D-glutamyl-meso-2,6-diaminopimeloyl-D-alanyl-D-alanine | cytosol | 6.3.2.10 | A3GU_RS0107125 [WP_018366852_1] | -
Phospho-N-acetylmuramoyl-pentapeptide-transferase (meso-2,6-diaminopimelate) | Undecaprenyl phosphate + UDP-N-acetylmuramoyl-L-alanyl-D-glutamyl-meso-2,6-diaminopimeloyl-D-alanyl-D-alanine → Undecaprenyl-diphospho-N-acetylmuramoyl-L-alanyl-D-glutamyl-meso-2,6-diaminopimeloyl-D-alanyl-D-alanine + UMP | cytosol | 2.7.8.13 | mraY [WP_018366671_1] | -
UDP-N-acetylglucosamine-N-acetylmuramyl-(pentapeptide)pyrophosphoryl-undecaprenol N-acetylglucosamine transferase | UDP-N-acetyl-D-glucosamine + Undecaprenyl-diphospho-N-acetylmuramoyl-L-alanyl-D-glutamyl-meso-2,6-diaminopimeloyl-D-alanyl-D-alanine → H+ + Undecaprenyl-diphospho-N-acetylmuramoyl-(N-acetylglucosamine)-L-ala-D-glu-meso-2,6-diaminopimeloyl-D-ala-D-ala + UDP | cytosol | 2.4.1.227 | A3GU_RS0107310 [WP_018366889_1] | -
PBP substrate translocator | Undecaprenyl-diphospho-N-acetylmuramoyl-(N-acetylglucosamine)-L-ala-D-glu-meso-2,6-diaminopimeloyl-D-ala-D-ala [cytosol] ⇌ Undecaprenyl-diphospho-N-acetylmuramoyl-(N-acetylglucosamine)-L-ala-D-glu-meso-2,6-diaminopimeloyl-D-ala-D-ala [extracellular space] | several | - | - | -
Murein polymerizing transglycosylase 2 (three linked units) | Two linked disacharide pentapeptide murein units (uncrosslinked, middle of chain) + Undecaprenyl-diphospho-N-acetylmuramoyl-(N-acetylglucosamine)-L-ala-D-glu-meso-2,6-diaminopimeloyl-D-ala-D-ala → H+ + Three linked disacharide pentapeptide murein units (uncrosslinked, middle of chain) + Undecaprenyl diphosphate | extracellular space | - | pbp2a [WP_018366398_1] | -
Murein crosslinking transpeptidase 1A:(A2pm->D-ala) (periplasm) | Three linked disacharide pentapeptide murein units (uncrosslinked, middle of chain) → 2 D-Alanine + Three disacharide linked murein units (pentapeptide crosslinked tetrapeptide (A2pm->D-ala) tetrapeptide corsslinked tetrapeptide (A2pm->D-ala)) (middle of chain) | extracellular space | - | pbp2a [WP_018366398_1] | -
Murein D,D-carboxypeptidase (murein5px4px4p) (periplasm) | H2O + Three disacharide linked murein units (pentapeptide crosslinked tetrapeptide (A2pm->D-ala) tetrapeptide corsslinked tetrapeptide (A2pm->D-ala)) (middle of chain) → D-Alanine + Three disacharide linked murein units (tetrapeptide crosslinked tetrapeptide (A2pm->D-ala) & tetrapeptide corsslinked tetrapeptide (A2pm->D-ala)) (middle of chain) | extracellular space | 3.4.16.4 | pbp3 [WP_018367107_1] | -
Undecaprenyl-diphosphatase (periplasm) | H2O + Undecaprenyl diphosphate → H+ + Phosphate + Undecaprenyl phosphate | extracellular space | - | A3GU_RS0108445 [WP_018367098_1] | -
Murein polymerizing transglycosylase | 2 Undecaprenyl-diphospho-N-acetylmuramoyl-(N-acetylglucosamine)-L-ala-D-glu-meso-2,6-diaminopimeloyl-D-ala-D-ala → 2 H+ + Two linked disacharide pentapeptide murein units (uncrosslinked, middle of chain) + 2 Undecaprenyl diphosphate | extracellular space | - | pbp2a [WP_018366398_1] | -
Murein crosslinking transpeptidase 1A:(A2pm->D-ala) (periplasm) | Two linked disacharide pentapeptide murein units (uncrosslinked, middle of chain) → D-Alanine + Two disacharide linked murein units, pentapeptide crosslinked tetrapeptide (A2pm->D-ala) (middle of chain) | extracellular space | - | pbp2a [WP_018366398_1] | -
Murein D,D-carboxypeptidase (murein5px4p) (periplasm) | H2O + Two disacharide linked murein units, pentapeptide crosslinked tetrapeptide (A2pm->D-ala) (middle of chain) → D-Alanine + Two disacharide linked murein units, tetrapeptide corsslinked tetrapeptide (A2pm->D-ala) (middle of chain) | extracellular space | 3.4.16.4 | pbp3 [WP_018367107_1] | -
Murein crosslinking transpeptidase 1B:(A2pm->A2pm) (periplasm) | Two linked disacharide pentapeptide murein units (uncrosslinked, middle of chain) → D-Alanyl-D-alanine + Two disacharide linked murein units, pentapeptide corsslinked tripeptide (A2pm->A2pm) (middle of chain) | extracellular space | - | pbp2a [WP_018366398_1] | -
Murein D,D-carboxypeptidase (murein5p5p) (periplasm) | H2O + Two linked disacharide pentapeptide murein units (uncrosslinked, middle of chain) → D-Alanine + Two linked disacharide pentapeptide and tetrapeptide murein units (uncrosslinked, middle of chain) | extracellular space | 3.4.16.4 | pbp3 [WP_018367107_1] | -
Murein D,D-carboxypeptidase (murein5p4p) (periplasm) | H2O + Two linked disacharide pentapeptide and tetrapeptide murein units (uncrosslinked, middle of chain) → D-Alanine + Two linked disacharide tetrapeptide murein units (uncrosslinked, middle of chain) | extracellular space | 3.4.16.4 | pbp3 [WP_018367107_1] | -
Fatty-acid-CoA thioesterase (hexanoate) | H2O + Hexanoyl-CoA (n-C6:0CoA) → CoA + H+ + Hexanoate (n-C6:0) | cytosol | - | - | -
Fatty-acid-CoA ligase (tetradecenoate transport via vectoral Co-A coupling) | ATP [cytosol] + CoA [cytosol] + H+ [periplasm] + Tetradecenoate (n-C14:1) [periplasm] → AMP [cytosol] + H+ [cytosol] + Diphosphate [cytosol] + Tetradecenoyl-CoA (n-C14:1CoA) [cytosol] | several | - | - | -
Fatty-acid-CoA thioesterase (tetradecenoate) | H2O + Tetradecenoyl-CoA (n-C14:1CoA) → CoA + H+ + Tetradecenoate (n-C14:1) | cytosol | - | - | -
Glucosamine-1-phosphate N-acetyltransferase | Acetyl-CoA + D-Glucosamine 1-phosphate → N-Acetyl-D-glucosamine 1-phosphate + CoA + H+ | cytosol | 2.3.1.157 | glmU [WP_018365584_1] | -
UDP-N-acetylglucosamine diphosphorylase | N-Acetyl-D-glucosamine 1-phosphate + H+ + UTP → Diphosphate + UDP-N-acetyl-D-glucosamine | cytosol | 2.7.7.23 | glmU [WP_018365584_1] | -
UDP-N-acetylglucosamine 1-carboxyvinyltransferase | Phosphoenolpyruvate + UDP-N-acetyl-D-glucosamine → Phosphate + UDP-N-acetyl-3-O-(1-carboxyvinyl)-D-glucosamine | cytosol | 2.5.1.7 | murA [WP_018365799_1] or A3GU_RS0103805 [WP_018366221_1] | -
UDP-N-acetylenolpyruvoylglucosamine reductase | H+ + NADPH + UDP-N-acetyl-3-O-(1-carboxyvinyl)-D-glucosamine → NADP+ + UDP-N-acetylmuramate | cytosol | 1.3.1.98 | murB [WP_018365898_1] | -
UDP-N-acetylmuramoyl-L-alanine synthetase | L-Alanine + ATP + UDP-N-acetylmuramate → ADP + H+ + Phosphate + UDP-N-acetylmuramoyl-L-alanine | cytosol | 6.3.2.8 | murC [WP_018365512_1] | -
UDP-N-acetylmuramoyl-L-alanyl-D-glutamate synthetase | ATP + D-Glutamate + UDP-N-acetylmuramoyl-L-alanine → ADP + H+ + Phosphate + UDP-N-acetylmuramoyl-L-alanyl-D-glutamate | cytosol | 6.3.2.9 | murD [WP_018366890_1] | -
UDP-N-acetylmuramoyl-L-alanyl-D-glutamyl-meso-2,6-diaminopimelate synthetase | Meso-2,6-Diaminoheptanedioate + ATP + UDP-N-acetylmuramoyl-L-alanyl-D-glutamate → ADP + H+ + Phosphate + UDP-N-acetylmuramoyl-L-alanyl-D-gamma-glutamyl-meso-2,6-diaminopimelate | cytosol | 6.3.2.13 | A3GU_RS0100355 [WP_018365545_1] or murT [WP_018366109_1] | -
Alpha-D-glucose cytidylyltransferase | CTP + D-Glucose 1-phosphate + H+ ⇌ Diphosphate + CDP-glucose | cytosol | 2.7.7.33 | - | -
CDP glucose 4 6 dehydratase | CDP-glucose → H2O + CDP-4-dehydro-6-deoxy-D-glucose | cytosol | 4.2.1.45 | - | -
CDP 4 dehydro 6 deoxyglucose reductase | H+ + NADH + CDP-4-dehydro-6-deoxy-D-glucose → H2O + NAD+ + CDP-4-dehydro-3-6-dideoxy-D-glucose | cytosol | - | - | -
CDP abequose synthase | H+ + NADH + CDP-4-dehydro-3-6-dideoxy-D-glucose → NAD+ + CDP-abequose | cytosol | - | - | -
Abequosyl transferase | CDP-abequose + Undecaprenyl diphosphate galactose-rhamnose-mannose → CDP + H+ + Undecaprenyl diphosphate galactose-rhamnose-mannose-abequose | cytosol | - | - | -
O-antigen Acetyl-Transferase | Acetyl-CoA + Undecaprenyl diphosphate galactose-rhamnose-mannose-abequose → CoA + Undecaprenyl diphosphate galactose-rhamnose-mannose-abequose-acetyl | cytosol | - | - | -
Glucose-1-phosphate thymidylyltransferase | DTTP + D-Glucose 1-phosphate + H+ → DTDPglucose + Diphosphate | cytosol | 2.7.7.24 | A3GU_RS0101745 [WP_018365816_1] or rfbA [WP_018366133_1] | -
DTDPglucose 4,6-dehydratase | DTDPglucose → DTDP-4-dehydro-6-deoxy-D-glucose + H2O | cytosol | 4.2.1.46 | rfbB [WP_018366131_1] | -
DTDP-4-dehydrorhamnose 3,5-epimerase | DTDP-4-dehydro-6-deoxy-D-glucose → DTDP-4-dehydro-6-deoxy-L-mannose | cytosol | 5.1.3.13 | A3GU_RS0103345 [WP_018366132_1] | -
DTDP-4-dehydrorhamnose reductase | DTDP-4-dehydro-6-deoxy-L-mannose + H+ + NADPH → DTDP-L-rhamnose + NADP+ | cytosol | 1.1.1.133 | rfbD [WP_018365813_1] | -
Rhamnosyl transferase | DTDP-L-rhamnose + Undecaprenyl diphosphate galactose → DTDP + H+ + Undecaprenyl diphosphate galactose-rhamnose | cytosol | - | - | -
Mannosyl transferase | GDP-D-mannose + Undecaprenyl diphosphate galactose-rhamnose → GDP + H+ + Undecaprenyl diphosphate galactose-rhamnose-mannose | cytosol | - | - | -
UTP-glucose-1-phosphate uridylyltransferase (irreversible) | D-Glucose 1-phosphate + H+ + UTP → Diphosphate + UDPglucose | cytosol | 2.7.7.9 | galU [WP_018366354_1] | -
UDPglucose 6-dehydrogenase | H2O + 2 NAD+ + UDPglucose → 3 H+ + 2 NADH + UDP-D-glucuronate | cytosol | 1.1.1.22 | A3GU_RS0103005 [WP_018366064_1] | -
Glutamine-fructose-6-phosphate transaminase | D-Fructose 6-phosphate + L-Glutamine → D-Glucosamine 6-phosphate + L-Glutamate | cytosol | 2.6.1.16 | glmS [WP_018366038_1] | -
Phosphoglucosamine mutase | D-Glucosamine 1-phosphate ⇌ D-Glucosamine 6-phosphate | cytosol | 5.4.2.10 | glmM [WP_018366106_1] | -
Glutamate racemase | D-Glutamate ⇌ L-Glutamate | cytosol | 5.1.1.3 | racE [WP_018365522_1] | -
Mannose-1-phosphate guanylyltransferase (GDP) | GDP + H+ + D-Mannose 1-phosphate → GDP-D-mannose + Phosphate | cytosol | 2.7.7.22 | - | -
Murein D,D-carboxypeptidase (murein5p3p) (periplasm) | H2O + Two linked disacharide pentapeptide and tripeptide murein units (uncrosslinked, middle of chain) → D-Alanine + Two linked disacharide tetrapeptide and tripeptide murein units (uncrosslinked, middle of chain) | extracellular space | 3.4.16.4 | pbp3 [WP_018367107_1] | -
Myo-inositol 1-phosphatase | H2O + 1D-myo-Inositol 1-phosphate → Myo-Inositol + Phosphate | cytosol | 3.1.3.25 | A3GU_RS0102750 [WP_018366016_1] | -
Undecaprenyl-diphosphatase | H2O + Undecaprenyl diphosphate → H+ + Phosphate + Undecaprenyl phosphate | cytosol | - | A3GU_RS0108445 [WP_018367098_1] | -
Undecaprenol-phosphate galactosephosphotransferase | 2 H+ + Undecaprenyl phosphate + UDPgalactose → UMP + Undecaprenyl diphosphate galactose | cytosol | - | - | -

Genes: fabZ, fabG, A3GU_RS0105820, fabF, A3GU_RS0106925, A3GU_RS0107135, fabK, glmU, A3GU_RS0101745, rfbA, galU, glmS, racE, pbp2a, pbp3, A3GU_RS0102750, mraY, glmM, A3GU_RS0103345, rfbD, rfbB, A3GU_RS0100355, murT, murA, A3GU_RS0103805, A3GU_RS0107310, murD, murC, murB, A3GU_RS0108445, A3GU_RS0103005, A3GU_RS0107125

Subsystem: Cell Envelope Biosynthesis